Biotin metabolism - Neomoorella thermoacetica DSM 2955
KEGG pathway mthz00780
Organism: Neomoorella thermoacetica DSM 2955 (Prokaryotes > Bacteria > Clostridia > Neomoorella)
The steps and any description are KEGG's general ones. This genome's genes are matched to them by orthology.
Class: Metabolism > Metabolism of cofactors and vitamins

## Pimeloyl-ACP biosynthesis, BioC-BioH pathway, malonyl-ACP => pimeloyl-ACP (module M00572, partly present)
1) Malonyl-[acyl-carrier protein] => Malonyl-[acp] methyl ester. Reaction R09543. No gene is listed for this step.
2) Malonyl-[acp] methyl ester => 3-Ketoglutaryl-[acp] methyl ester. Malonyl-[acp] methyl ester + Malonyl-[acyl-carrier protein] <=> 3-Ketoglutaryl-[acp] methyl ester + CO2 + Acyl-carrier protein (R10115, EC 2.3.1.179). Catalysed by 3-oxoacyl-[acyl-carrier-protein] synthase II: fabF (MOTHA_c09950).
3) 3-Ketoglutaryl-[acp] methyl ester => 3-Hydroxyglutaryl-[acp] methyl ester. 3-Ketoglutaryl-[acp] methyl ester + NADPH + H+ <=> 3-Hydroxyglutaryl-[acp] methyl ester + NADP+ (R10116, EC 1.1.1.100). Catalysed by 3-oxoacyl-[acyl-carrier protein] reductase: fabG2 (MOTHA_c09930), fabG3 (MOTHA_c13250), fabG1 (MOTHA_c04510).
4) 3-Hydroxyglutaryl-[acp] methyl ester => Enoylglutaryl-[acp] methyl ester. 3-Hydroxyglutaryl-[acp] methyl ester <=> Enoylglutaryl-[acp] methyl ester + H2O (R10117, EC 4.2.1.59). Catalysed by 3-hydroxyacyl-[acyl-carrier-protein] dehydratase: fabZ (MOTHA_c02270).
5) Enoylglutaryl-[acp] methyl ester => Glutaryl-[acp] methyl ester. Reaction R10118. No gene is listed for this step.
6) Glutaryl-[acp] methyl ester => 3-Ketopimeloyl-[acp] methyl ester. Glutaryl-[acp] methyl ester + Malonyl-[acyl-carrier protein] <=> 3-Ketopimeloyl-[acp] methyl ester + CO2 + Acyl-carrier protein (R10119, EC 2.3.1.179). Catalysed by 3-oxoacyl-[acyl-carrier-protein] synthase II: fabF.
7) 3-Ketopimeloyl-[acp] methyl ester => 3-Hydroxypimeloyl-[acp] methyl ester. 3-Ketopimeloyl-[acp] methyl ester + NADPH + H+ <=> 3-Hydroxypimeloyl-[acp] methyl ester + NADP+ (R10120, EC 1.1.1.100). Catalysed by 3-oxoacyl-[acyl-carrier protein] reductase: fabG2, fabG3, fabG1.
8) 3-Hydroxypimeloyl-[acp] methyl ester => Enoylpimeloyl-[acp] methyl ester. 3-Hydroxypimeloyl-[acp] methyl ester <=> Enoylpimeloyl-[acp] methyl ester + H2O (R10121, EC 4.2.1.59). Catalysed by 3-hydroxyacyl-[acyl-carrier-protein] dehydratase: fabZ.
9) Enoylpimeloyl-[acp] methyl ester => Pimeloyl-[acyl-carrier protein] methyl ester. Reaction R10122. No gene is listed for this step.
10) Pimeloyl-[acyl-carrier protein] methyl ester => Pimeloyl-[acyl-carrier protein]. Reaction R09725. No gene is listed for this step.

## Further reactions
* Dethiobiotin => Biotin. Dethiobiotin + Sulfur donor + 2 S-Adenosyl-L-methionine + 2 e- + 2 H+ <=> Biotin + 2 L-Methionine + 2 5'-Deoxyadenosine (R01078, EC 2.8.1.6). Catalysed by biotin synthase: bioB2 (MOTHA_c18290).
* Biotin => Biotinyl-5'-AMP. ATP + Biotin <=> Diphosphate + Biotinyl-5'-AMP (R01074, EC 6.3.4.15). Catalysed by BirA family transcriptional regulator, biotin operon repressor / biotin---[acetyl-CoA-carboxylase] ligase: birA (MOTHA_c01490).
* Biotinyl-5'-AMP => Holo-[carboxylase]. Biotinyl-5'-AMP + Apo-[carboxylase] <=> AMP + Holo-[carboxylase] (R05145, EC 6.3.4.15). Catalysed by BirA family transcriptional regulator, biotin operon repressor / biotin---[acetyl-CoA-carboxylase] ligase: birA.
